L-lysine biosynthesis via DAP pathway in Solidesulfovibrio fructosivorans JJ]

Class: Amino-acid biosynthesis. Proteins placed by automatic annotation (unreviewed entries).

Sub-pathway: (S)-tetrahydrodipicolinate from L-aspartate
Step 1 of 4: aspartate kinase (EC 2.7.2.4). Genes: DesfrDRAFT_1936 (E1JWD7)
  L-aspartate + ATP = 4-phospho-L-aspartate + ADP [RHEA:23776]
Step 2 of 4: aspartate-semialdehyde dehydrogenase (EC 1.2.1.11). Genes: asd (DesfrDRAFT_3718, E1K1G8)
  L-aspartate 4-semialdehyde + phosphate + NADP(+) = 4-phospho-L-aspartate + NADPH + H(+) [RHEA:24284]
Step 3 of 4: 4-hydroxy-tetrahydrodipicolinate synthase (EC 4.3.3.7). Genes: dapA (DesfrDRAFT_3912, E1K212)
  L-aspartate 4-semialdehyde + pyruvate = (2S,4S)-4-hydroxy-2,3,4,5-tetrahydrodipicolinate + H2O + H(+) [RHEA:34171]
Step 4 of 4: 4-hydroxy-tetrahydrodipicolinate reductase (EC 1.17.1.8). Genes: dapB (DesfrDRAFT_2728, E1JYM9)
  (S)-2,3,4,5-tetrahydrodipicolinate + NADP(+) + H2O = (2S,4S)-4-hydroxy-2,3,4,5-tetrahydrodipicolinate + NADPH + H(+) [RHEA:35331]
  (S)-2,3,4,5-tetrahydrodipicolinate + NAD(+) + H2O = (2S,4S)-4-hydroxy-2,3,4,5-tetrahydrodipicolinate + NADH + H(+) [RHEA:35323]

Sub-pathway: DL-2,6-diaminopimelate from LL-2,6-diaminopimelate
Step 1 of 1: diaminopimelate epimerase (EC 5.1.1.7). Genes: dapF (DesfrDRAFT_3681, E1K1D1)
  (2S,6S)-2,6-diaminopimelate = meso-2,6-diaminopimelate [RHEA:15393]

Sub-pathway: L-lysine from DL-2,6-diaminopimelate
Step 1 of 1: diaminopimelate decarboxylase (EC 4.1.1.20). Genes: lysA (DesfrDRAFT_2762, E1JYR3)
  meso-2,6-diaminopimelate + H(+) = L-lysine + CO2 [RHEA:15101]
